MapMan bin: RNA processing > pre-mRNA splicing > U2-type-intron-specific major spliceosome > U4/U6 U5 small nuclear ribonucleoprotein particle (snRNP) > protein factor (SNU23)
Species: Eragrostis curvula
Database: MapMan bin assignment (PLAZA 5.0)
Identifier: 16.2.1.5.2
Parent bin: RNA processing > pre-mRNA splicing > U2-type-intron-specific major spliceosome > U4/U6 U5 small nuclear ribonucleoprotein particle (snRNP)

Genes assigned to this bin (2):
- EJB05_01836
- EJB05_14865
